Membrane bioenergetics in Rhizobium oryzae B4P
Subsystem of EMBL GEMs Rhizobium oryzae B4P, a genome-scale metabolic model of Rhizobium oryzae B4P. It holds 3 reactions and 2 genes.
The model file names no subsystems; reactions are grouped by the subsystem or pathway that their identifiers have in BiGG, VMH, KEGG or MetaCyc, so a group may be only a fragment of its pathway.

- FMN + H+ + NADPH => NADP+ + Flavin mononucleotide reduced in the cytosol. FMN reductase  NADPH dependent, encoded by WP_085420999.1.
- 4 H+ [cytosol] + 0.5 O2 [cytosol] + Menaquinol 7 [cytosol] => H2O [cytosol] + 4 H+ [extracellular space] + Menaquinone 7 [cytosol]. Menauinol oxidase  72 protons, no gene assigned.
- H+ + NADH + Menaquinone 7 => NAD+ + Menaquinol 7 in the cytosol. NADH dehydrogenase  Menaquinone 7  no proton, encoded by WP_085420087.1.

Genes: WP_085420999.1, WP_085420087.1